Lysine biosynthesis - Enterococcus saccharolyticus
KEGG pathway esy00300
Organism: Enterococcus saccharolyticus (Prokaryotes > Bacteria > Bacilli > Enterococcus)
The steps and any description are KEGG's general ones. This genome's genes are matched to them by orthology.
Only part of this genome's gene assignments is listed here.
Class: Metabolism > Amino acid metabolism

## Lysine biosynthesis, DAP dehydrogenase pathway, aspartate => lysine (module M00526, complete in this genome)
1) L-Aspartate => 4-Phospho-L-aspartate. ATP + L-Aspartate <=> ADP + 4-Phospho-L-aspartate (R00480, EC 2.7.2.4). Catalysed by aspartate kinase: ACMHDP_06215.
2) 4-Phospho-L-aspartate => L-Aspartate 4-semialdehyde. Reaction R02291.
3) L-Aspartate 4-semialdehyde => (2S,4S)-4-Hydroxy-2,3,4,5-tetrahydrodipicolinate. L-Aspartate 4-semialdehyde + Pyruvate <=> (2S,4S)-4-Hydroxy-2,3,4,5-tetrahydrodipicolinate + H2O (R10147, EC 4.3.3.7). Catalysed by 4-hydroxy-tetrahydrodipicolinate synthase: dapA (ACMHDP_06435).
4) (2S,4S)-4-Hydroxy-2,3,4,5-tetrahydrodipicolinate => 2,3,4,5-Tetrahydrodipicolinate. 2,3,4,5-Tetrahydrodipicolinate + NAD+ + H2O <=> (2S,4S)-4-Hydroxy-2,3,4,5-tetrahydrodipicolinate + NADH + H+ (R04198, EC 1.17.1.8). Catalysed by 4-hydroxy-tetrahydrodipicolinate reductase: dapB (ACMHDP_06440). Alternatively: 2,3,4,5-Tetrahydrodipicolinate + NADP+ + H2O <=> (2S,4S)-4-Hydroxy-2,3,4,5-tetrahydrodipicolinate + NADPH + H+ (R04199, EC 1.17.1.8). Catalysed by 4-hydroxy-tetrahydrodipicolinate reductase: dapB.
5) 2,3,4,5-Tetrahydrodipicolinate => L-2-Amino-6-oxoheptanedioate. L-2-Amino-6-oxoheptanedioate <=> 2,3,4,5-Tetrahydrodipicolinate + H2O (R04336). Non-enzymatic.
6) L-2-Amino-6-oxoheptanedioate <=> meso-2,6-Diaminoheptanedioate. Reaction R02755.
7) meso-2,6-Diaminoheptanedioate => L-Lysine. meso-2,6-Diaminoheptanedioate <=> L-Lysine + CO2 (R00451, EC 4.1.1.20). Catalysed by diaminopimelate decarboxylase: lysA (ACMHDP_06430).

## Lysine biosynthesis, acetyl-DAP pathway, aspartate => lysine (module M00525, partly present)
1) L-Aspartate => 4-Phospho-L-aspartate. Reaction R00480 (ACMHDP_06215), as in step 1 of module M00526.
2) 4-Phospho-L-aspartate => L-Aspartate 4-semialdehyde. Reaction R02291.
3) L-Aspartate 4-semialdehyde => (2S,4S)-4-Hydroxy-2,3,4,5-tetrahydrodipicolinate. Reaction R10147 (dapA), as in step 3 of module M00526.
4) (2S,4S)-4-Hydroxy-2,3,4,5-tetrahydrodipicolinate => 2,3,4,5-Tetrahydrodipicolinate. Reaction R04198 (dapB), as in step 4 of module M00526. Alternatively: Reaction R04199 (dapB), as in step 4 of module M00526.
5) 2,3,4,5-Tetrahydrodipicolinate => N-Acetyl-L-2-amino-6-oxopimelate. Reaction R04364.
6) N-Acetyl-L-2-amino-6-oxopimelate => N6-Acetyl-LL-2,6-diaminoheptanedioate. N6-Acetyl-LL-2,6-diaminoheptanedioate + 2-Oxoglutarate <=> N-Acetyl-L-2-amino-6-oxopimelate + L-Glutamate (R04467, EC 2.6.1.-). Catalysed by aminotransferase: ACMHDP_13170.
7) N6-Acetyl-LL-2,6-diaminoheptanedioate <=> LL-2,6-Diaminoheptanedioate. Reaction R02733.
8) LL-2,6-Diaminoheptanedioate <=> meso-2,6-Diaminoheptanedioate (R02735, EC 5.1.1.7). Catalysed by diaminopimelate epimerase: dapF (ACMHDP_00190).
9) meso-2,6-Diaminoheptanedioate => L-Lysine. Reaction R00451 (lysA), as in step 7 of module M00526.

## Further reactions
- 2,3,4,5-Tetrahydrodipicolinate => N-Succinyl-2-L-amino-6-oxoheptanedioate. Succinyl-CoA + 2,3,4,5-Tetrahydrodipicolinate + H2O <=> CoA + N-Succinyl-2-L-amino-6-oxoheptanedioate (R04365, EC 2.3.1.117). Catalysed by 2,3,4,5-tetrahydropyridine-2,6-dicarboxylate N-succinyltransferase: dapD (ACMHDP_00180).
- meso-2,6-Diaminoheptanedioate => UDP-N-acetylmuramoyl-L-alanyl-gamma-D-glutamyl-meso-2,6-diaminopimelate. ATP + UDP-N-acetylmuramoyl-L-alanyl-D-glutamate + meso-2,6-Diaminoheptanedioate <=> ADP + Orthophosphate + UDP-N-acetylmuramoyl-L-alanyl-gamma-D-glutamyl-meso-2,6-diaminopimelate (R02788, EC 6.3.2.13). Catalysed by UDP-N-acetylmuramoyl-L-alanyl-D-glutamate--2,6-diaminopimelate ligase: murE (ACMHDP_10235).

## Modules complete in this genome
- Lysine biosynthesis, DAP dehydrogenase pathway, aspartate => lysine (M00526)
